Organism: Niveispirillum cyanobacteriorum TH16, genome GCF_002868735.1 (Alphaproteobacteria); 1 of 7 orthologous groups of one pathway present.

- DotG, Type IVB secretion/DNA transfer system protein DotG/IcmE, contains pentapeptide repeats (COG1357): C0V82_RS01665 (WP_102110846.1, 176 aa), C0V82_RS05075 (WP_245924166.1, 428 aa), C0V82_RS05450 (WP_102111448.1, 191 aa), C0V82_RS07045 (WP_102111714.1, 429 aa), C0V82_RS07655 (WP_158659796.1, 364 aa), C0V82_RS07660 (WP_102111823.1, 376 aa), C0V82_RS10365 (WP_102112274.1, 435 aa), C0V82_RS10445 (WP_102112289.1, 459 aa), C0V82_RS12090 (WP_102112562.1, 494 aa), C0V82_RS14700 (WP_158659945.1, 472 aa), C0V82_RS15350 (WP_102113038.1, 424 aa), C0V82_RS17060 (WP_102113672.1, 416 aa)
Not found in this genome: DotC (COG6034), DotD (COG6035), DotE (COG6036), DotF (COG6037), DotH (COG6038), DotN (COG6039)

Pathway or system: Type IVB secretion/DNA transfer system.
